Protein biosynthesis > organelle machinery > plastidial ribosome > large ribosomal subunit proteome > component psRPL33
Lolium perenne, MapMan bin assignment (PLAZA 5.0)

Identifier: 17.7.2.1.28
Parent bin: Protein biosynthesis > organelle machinery > plastidial ribosome > large ribosomal subunit proteome

Genes assigned to this bin (3):
- V3.Lp_chr5_0G12312
- V3.Lp_chr5_0G2958
- V3.Lp_scaffold_604G48
